MapMan bin: Coenzyme metabolism > pyridoxalphosphate biosynthesis
Species: Digitaria exilis
Database: MapMan bin assignment (PLAZA 5.0)
Identifier: 7.7
Parent bin: Coenzyme metabolism
Child terms with annotated genes: Coenzyme metabolism > pyridoxalphosphate biosynthesis > pyridoxal 5'-phosphate synthase complex (4); Coenzyme metabolism > pyridoxalphosphate biosynthesis > salvage biosynthetic pathway (1)

Coenzyme metabolism > pyridoxalphosphate biosynthesis > pyridoxal 5'-phosphate synthase complex (4):
Dexi1A01G0002780, Dexi5B01G0000010, Dexi5A01G0000010, Dexi1B01G0002800

Coenzyme metabolism > pyridoxalphosphate biosynthesis > salvage biosynthetic pathway (1):
- Dexi3B01G0036300
